# Porphyrin metabolism - Enterococcus sp. SB12
KEGG pathway enq00860
Organism: Enterococcus sp. SB12 (Prokaryotes > Bacteria > Bacilli > Enterococcus)
The steps and any description are KEGG's general ones. This genome's genes are matched to them by orthology.
Only part of this genome's gene assignments is listed here.
Class: Metabolism > Metabolism of cofactors and vitamins

Reactions:
Coproporphyrinogen III => Protoporphyrinogen IX. Coproporphyrinogen III + 2 S-Adenosyl-L-methionine <=> Protoporphyrinogen IX + 2 CO2 + 2 L-Methionine + 2 5'-Deoxyadenosine (R06895, EC 1.3.98.3). Catalysed by oxygen-independent coproporphyrinogen III oxidase: hemW (RBL01_005055).
